Pathway: Histidine metabolism - Gordonia rubripertincta
KEGG pathway gru00340
Organism: Gordonia rubripertincta (Prokaryotes > Bacteria > Actinomycetota > Gordonia)
Genes are placed on KEGG's reference pathway by orthology. The organism may not use every step.
Class: Metabolism > Amino acid metabolism

## Histidine biosynthesis, PRPP => histidine (module M00026, complete in this genome)
Step 1: 5-Phospho-alpha-D-ribose 1-diphosphate <=> 1-(5-Phospho-D-ribosyl)-ATP. 1-(5-Phospho-D-ribosyl)-ATP + Diphosphate <=> ATP + 5-Phospho-alpha-D-ribose 1-diphosphate (R01071, EC 2.4.2.17). Catalysed by ATP phosphoribosyltransferase: hisG (GCWB2_13065).
Step 2: 1-(5-Phospho-D-ribosyl)-ATP => Phosphoribosyl-AMP. 1-(5-Phospho-D-ribosyl)-ATP + H2O <=> Phosphoribosyl-AMP + Diphosphate (R04035, EC 3.6.1.31). Catalysed by phosphoribosyl-ATP pyrophosphohydrolase: hisE (GCWB2_13070).
Step 3: Phosphoribosyl-AMP => 5-(5-Phospho-D-ribosylaminoformimino)-1-(5-phosphoribosyl)-imidazole-4-carboxamide. Phosphoribosyl-AMP + H2O <=> 5-(5-Phospho-D-ribosylaminoformimino)-1-(5-phosphoribosyl)-imidazole-4-carboxamide (R04037, EC 3.5.4.19). Catalysed by phosphoribosyl-AMP cyclohydrolase: GCWB2_09825.
Step 4: 5-(5-Phospho-D-ribosylaminoformimino)-1-(5-phosphoribosyl)-imidazole-4-carboxamide <=> N-(5'-Phospho-D-1'-ribulosylformimino)-5-amino-1-(5''-phospho-D-ribosyl)-4-imidazolecarboxamide (R04640, EC 5.3.1.16). Catalysed by phosphoribosyl isomerase A: priA1 (GCWB2_09810).
Step 5: N-(5'-Phospho-D-1'-ribulosylformimino)-5-amino-1-(5''-phospho-D-ribosyl)-4-imidazolecarboxamide => D-erythro-1-(Imidazol-4-yl)glycerol 3-phosphate. N-(5'-Phospho-D-1'-ribulosylformimino)-5-amino-1-(5''-phospho-D-ribosyl)-4-imidazolecarboxamide + L-Glutamine <=> D-erythro-1-(Imidazol-4-yl)glycerol 3-phosphate + 1-(5'-Phosphoribosyl)-5-amino-4-imidazolecarboxamide + L-Glutamate (R04558, EC 4.3.2.10). Catalysed by imidazole glycerol-phosphate synthase subunit HisF: hisF (GCWB2_09820); imidazole glycerol-phosphate synthase subunit HisH: hisH (GCWB2_09800).
Step 6: D-erythro-1-(Imidazol-4-yl)glycerol 3-phosphate => 3-(Imidazol-4-yl)-2-oxopropyl phosphate. D-erythro-1-(Imidazol-4-yl)glycerol 3-phosphate <=> 3-(Imidazol-4-yl)-2-oxopropyl phosphate + H2O (R03457, EC 4.2.1.19). Catalysed by imidazoleglycerol-phosphate dehydratase: hisB (GCWB2_09795).
Step 7: 3-(Imidazol-4-yl)-2-oxopropyl phosphate <=> L-Histidinol phosphate. L-Histidinol phosphate + 2-Oxoglutarate <=> 3-(Imidazol-4-yl)-2-oxopropyl phosphate + L-Glutamate (R03243, EC 2.6.1.9). Catalysed by histidinol-phosphate aminotransferase: pat1 (GCWB2_01230), hisC (GCWB2_09790), pat2 (GCWB2_06770), cobD (GCWB2_16040).
Step 8: L-Histidinol phosphate => L-Histidinol. L-Histidinol phosphate + H2O <=> L-Histidinol + Orthophosphate (R03013, EC 3.1.3.15). Catalysed by histidinol-phosphatase: hisN (GCWB2_17980).
Step 9: L-Histidinol => L-Histidinal. L-Histidinol + NAD+ <=> L-Histidinal + NADH + H+ (R03012, EC 1.1.1.23). Catalysed by histidinol dehydrogenase: hisD (GCWB2_09785).
Step 10: L-Histidinal => L-Histidine. L-Histidinal + H2O + NAD+ <=> L-Histidine + NADH + H+ (R01163, EC 1.1.1.23). Catalysed by histidinol dehydrogenase: hisD.

## Further reactions
- L-Histidine => Hercynine. L-Histidine + 3 S-Adenosyl-L-methionine + H+ <=> Hercynine + 3 S-Adenosyl-L-homocysteine (R01169, EC 2.1.1.44). Catalysed by L-histidine Nalpha-methyltransferase: egtD (GCWB2_02880).
- S-(Hercyn-2-yl)-L-cysteine S-oxide => Ergothioneine. S-(Hercyn-2-yl)-L-cysteine S-oxide + Reduced acceptor <=> Ergothioneine + Pyruvate + Ammonia + Acceptor (R11023, EC 4.4.1.36). Catalysed by hercynylcysteine S-oxide lyase: egtE (GCWB2_23745).
- Imidazole-4-acetaldehyde => Imidazole-4-acetate. Imidazole-4-acetaldehyde + NAD+ + H2O <=> Imidazole-4-acetate + NADH + H+ (R04065, EC 1.2.1.3). Catalysed by aldehyde dehydrogenase (NAD+): GCWB2_19430, alkH (GCWB2_02055), puuC1 (GCWB2_11470), ald3 (GCWB2_11860), ald2 (GCWB2_07990), ald1 (GCWB2_06125), geoB4 (GCWB2_06200), geoB1 (GCWB2_03095), geoB2 (GCWB2_03205), geoB6 (GCWB2_12085), geoB3 (GCWB2_04505).
- N-Methylhistamine => Methylimidazole acetaldehyde. N-Methylhistamine + H2O + Oxygen <=> Methylimidazole acetaldehyde + Ammonia + Hydrogen peroxide (R04674, EC 1.4.3.4). Catalysed by monoamine oxidase: puo (GCWB2_09740).

## Modules complete in this genome
- Histidine biosynthesis, PRPP => histidine (M00026)
